Acetyl-CoA biosynthesis in Solimicrobium silvestre

Class: Metabolic intermediate biosynthesis. Proteins placed by automatic annotation (unreviewed entries).

Sub-pathway: acetyl-CoA from acetate
Step 1 of 2: acetate kinase (EC 2.7.2.1). Genes: ackA (S2091_0520, A0A2S9H3H9)
  acetate + ATP = acetyl phosphate + ADP [RHEA:11352]
